Pathway: One carbon pool by folate - Methylocystis sp. MJC1
KEGG pathway memc00670
Organism: Methylocystis sp. MJC1 (Prokaryotes > Bacteria > Alphaproteobacteria > Methylocystis)
Derived from the reference map by orthology, which does not show that the pathway is active here.
Only part of this genome's gene assignments is listed here.
Class: Metabolism > Metabolism of cofactors and vitamins

## C1-unit interconversion, prokaryotes (module M00140, complete in this genome)
1. Tetrahydrofolate <=> 5,10-Methylenetetrahydrofolate. 5,10-Methylenetetrahydrofolate + Glycine + H2O <=> Tetrahydrofolate + L-Serine (R00945, EC 2.1.2.1). Catalysed by glycine hydroxymethyltransferase: OGR47_12160, OGR47_16935.
2. 5,10-Methylenetetrahydrofolate <=> 5,10-Methenyltetrahydrofolate. 5,10-Methylenetetrahydrofolate + NADP+ <=> 5,10-Methenyltetrahydrofolate + NADPH (R01220, EC 1.5.1.5). Catalysed by methylenetetrahydrofolate/methylenetetrahydromethanopterin dehydrogenase (NADP+): OGR47_02495.
3. 5,10-Methenyltetrahydrofolate <=> 10-Formyltetrahydrofolate. 5,10-Methenyltetrahydrofolate + H2O <=> 10-Formyltetrahydrofolate + H+ (R01655, EC 3.5.4.9). Catalysed by methenyltetrahydrofolate cyclohydrolase: OGR47_02500.
4. 10-Formyltetrahydrofolate <=> Tetrahydrofolate. Tetrahydrofolate + Formate + ATP <=> ADP + Orthophosphate + 10-Formyltetrahydrofolate (R00943, EC 6.3.4.3). Catalysed by formate--tetrahydrofolate ligase: OGR47_02480.

## Methionine degradation (module M00035, partly present)
1. L-Methionine => S-Adenosyl-L-methionine. Orthophosphate + Diphosphate + S-Adenosyl-L-methionine <=> ATP + L-Methionine + H2O (R00177, EC 2.5.1.6). Catalysed by S-adenosylmethionine synthetase: metK (OGR47_06920), metK (OGR47_10055).
2. S-Adenosyl-L-methionine => S-Adenosyl-L-homocysteine. S-Adenosyl-L-methionine + DNA cytosine <=> S-Adenosyl-L-homocysteine + 5-Methylcytosine in DNA (R04858, EC 2.1.1.37). Catalysed by DNA (cytosine-5)-methyltransferase 1: OGR47_11115.
3. S-Adenosyl-L-homocysteine => L-Homocysteine. S-Adenosyl-L-homocysteine + H2O <=> Adenosine + L-Homocysteine (R00192, EC 3.13.2.1). Catalysed by adenosylhomocysteinase: ahcY (OGR47_11300).
4. L-Serine + L-Homocysteine => L-Cystathionine. Reaction R01290.

## Further reactions
- 5-Methyltetrahydrofolate <=> Tetrahydrofolate. 5-Methyltetrahydrofolate + L-Homocysteine <=> Tetrahydrofolate + L-Methionine (R00946, EC 2.1.1.13). Catalysed by 5-methyltetrahydrofolate--homocysteine methyltransferase: metH (OGR47_18320).
- Tetrahydrofolate <=> 5,10-Methylenetetrahydrofolate. [Protein]-S8-aminomethyldihydrolipoyllysine + Tetrahydrofolate <=> Dihydrolipoylprotein + 5,10-Methylenetetrahydrofolate + Ammonia (R04125, EC 2.1.2.10). Catalysed by glycine cleavage system T protein (aminomethyltransferase): gcvT (OGR47_01025).
- 5,10-Methylenetetrahydrofolate <=> Dihydrofolate. dUMP + 5,10-Methylenetetrahydrofolate <=> Dihydrofolate + dTMP (R02101, EC 2.1.1.45). Catalysed by thymidylate synthase: OGR47_06525.
- Dihydrofolate <=> Tetrahydrofolate. Tetrahydrofolate + NAD+ <=> Dihydrofolate + NADH + H+ (R00936, EC 1.5.1.3). Catalysed by dihydrofolate reductase: OGR47_06520.
- Dihydrofolate <=> Tetrahydrofolate. Tetrahydrofolate + NADP+ <=> Dihydrofolate + NADPH + H+ (R00939, EC 1.5.1.3). Catalysed by dihydrofolate reductase: OGR47_06520.
- 5,10-Methylenetetrahydrofolate => 5-Methyltetrahydrofolate. 5-Methyltetrahydrofolate + NAD+ <=> 5,10-Methylenetetrahydrofolate + NADH + H+ (R07168, EC 1.5.1.54). Catalysed by methylenetetrahydrofolate reductase (NADH): metF (OGR47_18325).
- 5,10-Methenyltetrahydrofolate => Folinic acid. Folinic acid <=> 5,10-Methenyltetrahydrofolate + H2O (R02300, EC 2.1.2.10). Catalysed by glycine cleavage system T protein (aminomethyltransferase): gcvT.
- Folinic acid => 5,10-Methenyltetrahydrofolate. ATP + Folinic acid + H+ <=> ADP + Orthophosphate + 5,10-Methenyltetrahydrofolate (R02301, EC 6.3.3.2). Catalysed by 5-formyltetrahydrofolate cyclo-ligase: OGR47_12675.
- 5,10-Methenyltetrahydrofolate => Tetrahydrofolate. 5'-Phosphoribosylglycinamide + 5,10-Methenyltetrahydrofolate + H2O <=> 5'-Phosphoribosyl-N-formylglycinamide + Tetrahydrofolate (R04326, EC 2.1.2.2). Catalysed by phosphoribosylglycinamide formyltransferase 1: purN (OGR47_08200).
- 10-Formyltetrahydrofolate <=> Tetrahydrofolate. 10-Formyltetrahydrofolate + 5'-Phosphoribosylglycinamide <=> Tetrahydrofolate + 5'-Phosphoribosyl-N-formylglycinamide (R04325, EC 2.1.2.2). Catalysed by phosphoribosylglycinamide formyltransferase 1: purN.
- 10-Formyltetrahydrofolate <=> Tetrahydrofolate. 10-Formyltetrahydrofolate + 1-(5'-Phosphoribosyl)-5-amino-4-imidazolecarboxamide <=> Tetrahydrofolate + 1-(5'-Phosphoribosyl)-5-formamido-4-imidazolecarboxamide (R04560, EC 2.1.2.3). Catalysed by phosphoribosylaminoimidazolecarboxamide formyltransferase / IMP cyclohydrolase: purH (OGR47_17190).
- Folate => Tetrahydrofolate. Tetrahydrofolate + 2 NAD+ <=> Folate + 2 NADH + 2 H+ (R00937, EC 1.5.1.3). Catalysed by dihydrofolate reductase: OGR47_06520.
- Folate => Tetrahydrofolate. Tetrahydrofolate + 2 NADP+ <=> Folate + 2 NADPH + 2 H+ (R00940, EC 1.5.1.3). Catalysed by dihydrofolate reductase: OGR47_06520.
- Folate <=> Dihydrofolate. Dihydrofolate + NAD+ <=> Folate + NADH + H+ (R02235, EC 1.5.1.3). Catalysed by dihydrofolate reductase: OGR47_06520.
- Folate <=> Dihydrofolate. Dihydrofolate + NADP+ <=> Folate + NADPH + H+ (R02236, EC 1.5.1.3). Catalysed by dihydrofolate reductase: OGR47_06520.

## Other genes on the map
- gcvPA (OGR47_01015): (GenBank) aminomethyl-transferring glycine dehydrogenase subunit GcvPA [K00282; EC 1.4.4.2]
- gcvPB (OGR47_01010): (GenBank) aminomethyl-transferring glycine dehydrogenase subunit GcvPB [K00283; EC 1.4.4.2]
- lpdA (OGR47_05730): (GenBank) dihydrolipoyl dehydrogenase [K00382; EC 1.8.1.4]
- lpdA (OGR47_14750): (GenBank) dihydrolipoyl dehydrogenase [K00382; EC 1.8.1.4]
- gcvH (OGR47_01020): glycine cleavage system H protein [K02437]

## Modules complete in this genome
- C1-unit interconversion, prokaryotes (M00140)
- Glycine cleavage system (M00621)
